Pathway: beta-Lactam resistance - Halopseudomonas sp. SMJS2
KEGG pathway hasm01501
Organism: Halopseudomonas sp. SMJS2 (Prokaryotes > Bacteria > other Gammaproteobacteria > Halopseudomonas)
Genes are placed on KEGG's reference pathway by orthology. The organism may not use every step.
Class: Human Diseases > Drug resistance: antimicrobial

Interactions and regulation (reference wiring, genes placed by orthology)
  beta-Lactam antibiotics inhibits QAO71_13300 [ftsI] and QAO71_04820 [tolC] group (QAO71_04820 [tolC], QAO71_07310 [oprM], QAO71_11030 [oprM], QAO71_14715 [oprM]).
  beta-Lactam antibiotics indirectly activates QAO71_12790 [ampG].
  QAO71_12790 [ampG] indirectly activates nagZ.

Genes
  QAO71_12790: MFS transporter [K08218]
  nagZ (QAO71_08995): (GenBank) beta-N-acetylhexosaminidase [K01207; EC 3.2.1.52]
  QAO71_07310: efflux transporter outer membrane subunit [K18139]
  QAO71_11030: efflux transporter outer membrane subunit [K18139]
  QAO71_14715: TolC family protein [K18139]
  QAO71_04820: TolC family outer membrane protein [K12340]
  QAO71_13300: penicillin-binding protein 2 [K03587; EC 3.4.16.4]
